Organism: Thiomonas delicata. Proteins placed by automatic annotation (unreviewed entries).

Sub-pathway: D-glycero-alpha-D-manno-heptose 7-phosphate and D-glycero-beta-D-manno-heptose 7-phosphate from sedoheptulose 7-phosphate
Step 1 of 1: D-sedoheptulose-7-phosphate isomerase (EC 5.3.1.28). Genes: yraO (THIARS_60676, A0A238D3U6)
  2 D-sedoheptulose 7-phosphate = D-glycero-alpha-D-manno-heptose 7-phosphate + D-glycero-beta-D-manno-heptose 7-phosphate [RHEA:27489]

Pathway: D-glycero-D-manno-heptose 7-phosphate biosynthesis (carbohydrate biosynthesis) in Thiomonas delicata.
